# Isyna1
Organism: Mus musculus (translated from human by orthology)
Evidence: text mining, prediction, high-throughput screens or automatic expansion of pathway diagrams; not curated as such by hand
Identifier: Q9JHU9
Protein name: Inositol-3-phosphate synthase 1

Text-mined or predicted regulation:
Tbp (TATA-box-binding protein) induces transcription of Isyna1 [ExTRI; PMID 15716495, 15861138]
Myog (Myogenin) induces transcription of Isyna1 [ExTRI; PMID 21841945]
Snai1 (Zinc finger protein SNAI1) induces transcription of Isyna1 [ExTRI; PMID 20935143]
Ssrp1 (FACT complex subunit SSRP1) induces transcription of Isyna1 [ExTRI; PMID 15716495]
Transcription factors without a cited paper, each regulates transcription of Isyna1: Egr1, Hnf4a [PAZAR, DoRothEA confidence D]; Ep300 [ENCODE-distal]; Gtf2b, Zbtb7a [ENCODE-proximal]; Hmgn3, Mbd2, Zhx2, Znf639 [ReMap, DoRothEA confidence D]